L-proline degradation into L-glutamate in Marinithermofilum abyssi

Class: Amino-acid degradation. Proteins placed by automatic annotation (unreviewed entries).

Sub-pathway: L-glutamate from L-proline
Step 1 of 2: proline dehydrogenase (EC 1.5.5.2). Genes: putA (GCM10011571_00080, A0A8J2VGQ5), putA (GCM10011571_04820, A0A8J2YD23)
  L-proline + a quinone = (S)-1-pyrroline-5-carboxylate + a quinol + H(+) [RHEA:23784]
Step 2 of 2: L-glutamate gamma-semialdehyde dehydrogenase (EC 1.2.1.88). Genes: putC (GCM10011571_04810, A0A8J2YCC9)
  L-glutamate 5-semialdehyde + NAD(+) + H2O = L-glutamate + NADH + 2 H(+) [RHEA:30235]
